# Tyrosine metabolism - Francisella halioticida
KEGG pathway fha00350
Organism: Francisella halioticida (Prokaryotes > Bacteria > other Gammaproteobacteria > Francisella)
The steps and any description are KEGG's general ones. This genome's genes are matched to them by orthology.
Class: Metabolism > Amino acid metabolism

## Reactions
  L-Tyrosine <=> 3-(4-Hydroxyphenyl)pyruvate. L-Tyrosine + 2-Oxoglutarate <=> 3-(4-Hydroxyphenyl)pyruvate + L-Glutamate (R00734, EC 2.6.1.1, 2.6.1.9). Catalysed by aspartate aminotransferase: CDV26_01790, CDV26_04985, CDV26_09750; histidinol-phosphate aminotransferase: hisC (CDV26_04095).
  Succinate semialdehyde => Succinate. Succinate semialdehyde + NAD+ + H2O <=> Succinate + NADH + H+ (R00713, EC 1.2.1.16). Catalysed by succinate-semialdehyde dehydrogenase / glutarate-semialdehyde dehydrogenase: gabD (CDV26_00980).
  Succinate semialdehyde => Succinate. Succinate semialdehyde + NADP+ + H2O <=> Succinate + NADPH + H+ (R00714, EC 1.2.1.16, 1.2.1.79). Catalysed by succinate-semialdehyde dehydrogenase / glutarate-semialdehyde dehydrogenase: gabD.
  3,4-Dihydroxyphenylethyleneglycol <=> 3,4-Dihydroxymandelaldehyde. 3,4-Dihydroxyphenylethyleneglycol + NAD+ <=> 3,4-Dihydroxymandelaldehyde + NADH + H+ (R04880, EC 1.1.1.1). Catalysed by S-(hydroxymethyl)glutathione dehydrogenase / alcohol dehydrogenase: CDV26_09765.
